# Slc12a1
Organism: Rattus norvegicus (translated from human by orthology)
Identifier: P55016
Protein name: Solute carrier family 12 member 1

Regulation collected from pathway and interaction resources:
Phosphorylation at Ser87 by Stk39 [REACH, SIGNOR; PMID 21321328, 33498219]; Oxsr1 [SIGNOR; PMID 21321328]
Phosphorylation at Thr96 by Stk39 [PhosphoSite, REACH, SIGNOR; PMID 21321328, 33498219]; Oxsr1 [PhosphoSite, SIGNOR; PMID 21321328]
Phosphorylation at Thr101 by Stk39 [PhosphoSite, REACH, SIGNOR; PMID 21321328, 30248150, 33498219]; Oxsr1 [PhosphoSite, REACH, SIGNOR; PMID 30248150, 21321328]
Phosphorylation at Thr114 by Oxsr1 [PhosphoSite]
Phosphorylation at Ser116 by Oxsr1 [PhosphoSite]
Phosphorylation at Ser126 by Stk39 [REACH, SIGNOR; PMID 33498219, 21321328]; Oxsr1 [SIGNOR; PMID 21321328]; Prkaa1 [PhosphoSite]